Peptidoglycan biosynthesis - Burkholderia mallei NCTC 10247
KEGG pathway bmn00550
Organism: Burkholderia mallei NCTC 10247 (Prokaryotes > Bacteria > Betaproteobacteria > Burkholderia)
Genes are placed on KEGG's reference pathway by orthology. The organism may not use every step.
Class: Metabolism > Glycan biosynthesis and metabolism

[Reactions]
- UDP-N-acetyl-alpha-D-glucosamine => UDP-N-acetyl-3-(1-carboxyvinyl)-D-glucosamine. Phosphoenolpyruvate + UDP-N-acetyl-alpha-D-glucosamine <=> UDP-N-acetyl-3-(1-carboxyvinyl)-D-glucosamine + Orthophosphate (R00660, EC 2.5.1.7). Catalysed by UDP-N-acetylglucosamine 1-carboxyvinyltransferase: murA (BMA10247_2767), BMA10247_A1092.
- UDP-N-acetyl-3-(1-carboxyvinyl)-D-glucosamine => UDP-N-acetylmuramate. UDP-N-acetylmuramate + NAD+ <=> UDP-N-acetyl-3-(1-carboxyvinyl)-D-glucosamine + NADH + H+ (R03191, EC 1.3.1.98). Catalysed by UDP-N-acetylmuramate dehydrogenase: murB (BMA10247_0123).
- UDP-N-acetylmuramate => UDP-N-acetylmuramoyl-L-alanine. ATP + UDP-N-acetylmuramate + L-Alanine <=> ADP + Orthophosphate + UDP-N-acetylmuramoyl-L-alanine (R03193, EC 6.3.2.8). Catalysed by UDP-N-acetylmuramate--alanine ligase: murC (BMA10247_3233).
- UDP-N-acetylmuramoyl-L-alanine => UDP-N-acetylmuramoyl-L-alanyl-D-glutamate. ATP + UDP-N-acetylmuramoyl-L-alanine + D-Glutamate <=> ADP + Orthophosphate + UDP-N-acetylmuramoyl-L-alanyl-D-glutamate (R02783, EC 6.3.2.9). Catalysed by UDP-N-acetylmuramoylalanine--D-glutamate ligase: murD (BMA10247_3230).
- UDP-N-acetylmuramoyl-L-alanyl-gamma-D-glutamyl-L-lysine + D-Alanyl-D-alanine => UDPMurNAc(oyl-L-Ala-D-gamma-Glu-L-Lys-D-Ala-D-Ala). ATP + UDP-N-acetylmuramoyl-L-alanyl-gamma-D-glutamyl-L-lysine + D-Alanyl-D-alanine <=> ADP + Orthophosphate + UDPMurNAc(oyl-L-Ala-D-gamma-Glu-L-Lys-D-Ala-D-Ala) (R04573, EC 6.3.2.10). Catalysed by UDP-N-acetylmuramoyl-tripeptide--D-alanyl-D-alanine ligase: murF (BMA10247_3228).
- UDPMurNAc(oyl-L-Ala-D-gamma-Glu-L-Lys-D-Ala-D-Ala) + di-trans,poly-cis-Undecaprenyl phosphate => MurAc(oyl-L-Ala-D-gamma-Glu-L-Lys-D-Ala-D-Ala)-diphospho-undecaprenol. UDPMurNAc(oyl-L-Ala-D-gamma-Glu-L-Lys-D-Ala-D-Ala) + di-trans,poly-cis-Undecaprenyl phosphate <=> UMP + MurAc(oyl-L-Ala-D-gamma-Glu-L-Lys-D-Ala-D-Ala)-diphospho-undecaprenol (R05629, EC 2.7.8.13). Catalysed by phospho-N-acetylmuramoyl-pentapeptide-transferase: mraY (BMA10247_3229).
- MurAc(oyl-L-Ala-D-gamma-Glu-L-Lys-D-Ala-D-Ala)-diphospho-undecaprenol => Undecaprenyl-diphospho-N-acetylmuramoyl-(N-acetylglucosamine)-L-alanyl-gamma-D-glutamyl-L-lysyl-D-alanyl-D-alanine. MurAc(oyl-L-Ala-D-gamma-Glu-L-Lys-D-Ala-D-Ala)-diphospho-undecaprenol + UDP-N-acetyl-alpha-D-glucosamine <=> Undecaprenyl-diphospho-N-acetylmuramoyl-(N-acetylglucosamine)-L-alanyl-gamma-D-glutamyl-L-lysyl-D-alanyl-D-alanine + UDP (R05662, EC 2.4.1.227). Catalysed by UDP-N-acetylglucosamine--N-acetylmuramyl-(pentapeptide) pyrophosphoryl-undecaprenol N-acetylglucosamine transferase: murG (BMA10247_3232).
- UDP-N-acetylmuramoyl-L-alanyl-D-glutamate => UDP-N-acetylmuramoyl-L-alanyl-gamma-D-glutamyl-meso-2,6-diaminopimelate. ATP + UDP-N-acetylmuramoyl-L-alanyl-D-glutamate + meso-2,6-Diaminoheptanedioate <=> ADP + Orthophosphate + UDP-N-acetylmuramoyl-L-alanyl-gamma-D-glutamyl-meso-2,6-diaminopimelate (R02788, EC 6.3.2.13). Catalysed by UDP-N-acetylmuramoyl-L-alanyl-D-glutamate--2,6-diaminopimelate ligase: murE (BMA10247_3227).
- UDP-N-acetylmuramoyl-L-alanyl-gamma-D-glutamyl-meso-2,6-diaminopimelate + D-Alanyl-D-alanine => UDP-N-acetylmuramoyl-L-alanyl-D-glutamyl-6-carboxy-L-lysyl-D-alanyl-D-alanine. ATP + UDP-N-acetylmuramoyl-L-alanyl-gamma-D-glutamyl-meso-2,6-diaminopimelate + D-Alanyl-D-alanine <=> ADP + Orthophosphate + UDP-N-acetylmuramoyl-L-alanyl-D-glutamyl-6-carboxy-L-lysyl-D-alanyl-D-alanine (R04617, EC 6.3.2.10). Catalysed by UDP-N-acetylmuramoyl-tripeptide--D-alanyl-D-alanine ligase: murF.
- UDP-N-acetylmuramoyl-L-alanyl-D-glutamyl-6-carboxy-L-lysyl-D-alanyl-D-alanine + di-trans,poly-cis-Undecaprenyl phosphate => Undecaprenyl-diphospho-N-acetylmuramoyl-L-alanyl-D-glutamyl-meso-2,6-diaminopimeloyl-D-alanyl-D-alanine. UDP-N-acetylmuramoyl-L-alanyl-D-glutamyl-6-carboxy-L-lysyl-D-alanyl-D-alanine + di-trans,poly-cis-Undecaprenyl phosphate <=> UMP + Undecaprenyl-diphospho-N-acetylmuramoyl-L-alanyl-D-glutamyl-meso-2,6-diaminopimeloyl-D-alanyl-D-alanine (R05630, EC 2.7.8.13). Catalysed by phospho-N-acetylmuramoyl-pentapeptide-transferase: mraY.
- Undecaprenyl-diphospho-N-acetylmuramoyl-L-alanyl-D-glutamyl-meso-2,6-diaminopimeloyl-D-alanyl-D-alanine => Undecaprenyl-diphospho-N-acetylmuramoyl-(N-acetylglucosamine)-L-alanyl-D-glutamyl-meso-2,6-diaminopimeloyl-D-alanyl-D-alanine. Undecaprenyl-diphospho-N-acetylmuramoyl-L-alanyl-D-glutamyl-meso-2,6-diaminopimeloyl-D-alanyl-D-alanine + UDP-N-acetyl-alpha-D-glucosamine <=> Undecaprenyl-diphospho-N-acetylmuramoyl-(N-acetylglucosamine)-L-alanyl-D-glutamyl-meso-2,6-diaminopimeloyl-D-alanyl-D-alanine + UDP (R05032, EC 2.4.1.227). Catalysed by UDP-N-acetylglucosamine--N-acetylmuramyl-(pentapeptide) pyrophosphoryl-undecaprenol N-acetylglucosamine transferase: murG.
- UDP-N-acetyl-3-(1-carboxyvinyl)-D-glucosamine => UDP-N-acetylmuramate. UDP-N-acetylmuramate + NADP+ <=> UDP-N-acetyl-3-(1-carboxyvinyl)-D-glucosamine + NADPH + H+ (R03192, EC 1.3.1.98). Catalysed by UDP-N-acetylmuramate dehydrogenase: murB.
- D-Alanine <=> D-Alanyl-D-alanine. ATP + 2 D-Alanine <=> ADP + Orthophosphate + D-Alanyl-D-alanine (R01150, EC 6.3.2.4). Catalysed by D-alanine-D-alanine ligase: ddlB (BMA10247_3234).
- trans,trans-Farnesyl diphosphate => di-trans,poly-cis-Undecaprenyl diphosphate. trans,trans-Farnesyl diphosphate + 8 Isopentenyl diphosphate <=> di-trans,poly-cis-Undecaprenyl diphosphate + 8 Diphosphate (R06447, EC 2.5.1.31). Catalysed by undecaprenyl diphosphate synthase: uppS (BMA10247_1324).
- di-trans,poly-cis-Undecaprenyl diphosphate => di-trans,poly-cis-Undecaprenyl phosphate. di-trans,poly-cis-Undecaprenyl diphosphate + H2O <=> di-trans,poly-cis-Undecaprenyl phosphate + Orthophosphate (R05627, EC 3.6.1.27). Catalysed by undecaprenyl-diphosphatase: uppP (BMA10247_2038), BMA10247_A0925; undecaprenyl-diphosphatase: BMA10247_A0023.

[Other genes on the map]
- mtgA (BMA10247_3292): monofunctional biosynthetic peptidoglycan transglycosylase [K03814; EC 2.4.99.28]
- BMA10247_1268: penicillin-binding protein, 1A family [K05366; EC 2.4.99.28, 3.4.16.4]
- BMA10247_2802: penicillin-binding protein, 1A family [K05366; EC 2.4.99.28, 3.4.16.4]
- BMA10247_A2346: penicillin-binding protein [K05366; EC 2.4.99.28, 3.4.16.4]
- ftsW (BMA10247_3231): cell division protein FtsW [K03588; EC 2.4.99.28]
- mrdB (BMA10247_2370): rod shape-determining protein RodA [K05837; EC 2.4.99.28]
- mrdA (BMA10247_2371): penicillin-binding protein 2 [K05515; EC 3.4.16.4]
- ftsI (BMA10247_3226): penicillin-binding protein [K03587; EC 3.4.16.4]
- BMA10247_A1212: penicillin-binding protein [K03587; EC 3.4.16.4]
- BMA10247_A1244: penicillin-binding protein [K03587; EC 3.4.16.4]
- BMA10247_3192: serine-type D-Ala-D-Ala carboxypeptidase [K07258; EC 3.4.16.4]
- BMA10247_A1242: serine-type D-Ala-D-Ala carboxypeptidase [K07258; EC 3.4.16.4]
- dacB (BMA10247_0050): D-alanyl-D-alanine carboxypeptidase/D-alanyl-D-alanine-endopeptidase [K07259; EC 3.4.16.4, 3.4.21.-]
